EMBL GEMs Bacillus okuhidensis DSM 13666: Arginine and proline metabolism
Organism: Bacillus okuhidensis DSM 13666
24 reactions and 33 genes.
The model file names no subsystems; reactions are grouped by the subsystem or pathway that their identifiers have in BiGG, VMH, KEGG or MetaCyc, so a group may be only a fragment of its pathway.

reaction | equation | compartment | EC | gene rule | PMID
Acetylornithine transaminase | N2-Acetyl-L-ornithine + 2-Oxoglutarate ⇌ N-Acetyl-L-glutamate 5-semialdehyde + L-Glutamate | cytosol | 2.6.1.11 | FED51_RS14745 | -
N-acetyl-g-glutamyl-phosphate reductase | N-Acetyl-L-glutamate 5-semialdehyde + NADP+ + Phosphate ⇌ N-Acetyl-L-glutamyl 5-phosphate + H+ + NADPH | cytosol | 1.2.1.38 | argC | -
N-acetylglutamate synthase | Acetyl-CoA + L-Glutamate → N-Acetyl-L-glutamate + CoA + H+ | cytosol | 2.3.1.1 | argJ or WP_053432287.1 | -
Acetylglutamate kinase | N-Acetyl-L-glutamate + ATP → N-Acetyl-L-glutamyl 5-phosphate + ADP | cytosol | 2.7.2.8 | argB | -
Glutamate 5-kinase | ATP + L-Glutamate → ADP + L-Glutamate 5-phosphate | cytosol | 2.7.2.11 | proB | -
Glutamate-5-semialdehyde dehydrogenase | L-Glutamate 5-phosphate + H+ + NADPH → L-Glutamate 5-semialdehyde + NADP+ + Phosphate | cytosol | 1.2.1.41 | FED51_RS08200 | -
L-glutamate 5-semialdehyde dehydratase (spontaneous) | L-Glutamate 5-semialdehyde → 1-Pyrroline-5-carboxylate + H+ + H2O | cytosol | - | none (spontaneous) | -
1-pyrroline-5-carboxylate dehydrogenase | 1-Pyrroline-5-carboxylate + 2 H2O + NAD+ → L-Glutamate + H+ + NADH | cytosol | 1.5.1.12 | pruA | -
Pyrroline-5-carboxylate reductase | 1-Pyrroline-5-carboxylate + 2 H+ + NADPH → NADP+ + L-Proline | cytosol | 1.5.1.2 | proC or comER | -
Adenosylmethionine decarboxylase | S-Adenosyl-L-methionine + H+ → S-Adenosylmethioninamine + CO2 | cytosol | 4.1.1.50 | speD | -
Spermidine synthase | S-Adenosylmethioninamine + Putrescine → 5-Methylthioadenosine + H+ + Spermidine | cytosol | 2.5.1.16 | speE | -
Methylthioadenosine nucleosidase | 5-Methylthioadenosine + H2O → 5-Methylthio-D-ribose + Adenine | cytosol | 3.2.2.9 | mtnN or FED51_RS16425 | -
Aminopeptidase (pro-gly) | H2O + L-Prolinylglycine → Glycine + L-Proline | cytosol | - | FED51_RS08030 or FED51_RS17345 | -
Carbamoyl-phosphate synthase (glutamine-hydrolysing) | 2 ATP + L-Glutamine + H2O + Bicarbonate → 2 ADP + Carbamoyl phosphate + L-Glutamate + 2 H+ + Phosphate | cytosol | 6.3.5.5 | (FED51_RS12840 and WP_053430921.1) or (FED51_RS14740 and FED51_RS14735) | -
Ornithine carbamoyltransferase | Carbamoyl phosphate + Ornithine ⇌ L-Citrulline + H+ + Phosphate | cytosol | 2.1.3.3 | argF | -
Argininosuccinate synthase | L-Aspartate + ATP + L-Citrulline → AMP + N(omega)-(L-Arginino)succinate + H+ + Diphosphate | cytosol | 6.3.4.5 | FED51_RS16170 | -
Argininosuccinate lyase | N(omega)-(L-Arginino)succinate ⇌ L-Arginine + Fumarate | cytosol | 4.3.2.1 | argH | -
Arginine decarboxylase | L-Arginine + H+ → Agmatine + CO2 | cytosol | 4.1.1.19 | FED51_RS13360 | -
Agmatinase | Agmatine + H2O → Putrescine + Urea | cytosol | 3.5.3.11 | speB | -
Putrescine Transaminase | 2-Oxoglutarate + Putrescine → 4-Aminobutanal + L-Glutamate | cytosol | 2.6.1.82 | - | -
Aminobutyraldehyde dehydrogenase | 4-Aminobutanal + H2O + NAD+ → 4-Aminobutanoate + 2 H+ + NADH | cytosol | 1.2.1.3 | WP_053431792.1 or FED51_RS03065 or FED51_RS04575 | -
4-aminobutyrate transaminase | 4-Aminobutanoate + 2-Oxoglutarate → L-Glutamate + Succinic semialdehyde | cytosol | 2.6.1.19 | FED51_RS14965 or gabT | -
Succinate-semialdehyde dehydrogenase (NAD) | H2O + NAD+ + Succinic semialdehyde → 2 H+ + NADH + Succinate | cytosol | 1.2.1.24 | FED51_RS13330 or FED51_RS05675 | -
Succinate-semialdehyde dehydrogenase (NADP) | H2O + NADP+ + Succinic semialdehyde → 2 H+ + NADPH + Succinate | cytosol | 1.2.1.79 | FED51_RS16825 or FED51_RS05675 | -

Genes: FED51_RS14965, gabT, WP_053431792.1, FED51_RS03065, FED51_RS04575, argB, argJ, WP_053432287.1, FED51_RS14745, speD, speB, argC, FED51_RS08030, FED51_RS17345, FED51_RS13360, argH, FED51_RS16170, FED51_RS12840, WP_053430921.1, FED51_RS14740, FED51_RS14735, FED51_RS08200, proB, mtnN, FED51_RS16425, argF, pruA, proC, comER, speE, FED51_RS13330, FED51_RS05675, FED51_RS16825